Teichoic acid biosynthesis - Thiorhodovibrio litoralis
KEGG pathway tlr00552
Organism: Thiorhodovibrio litoralis (Prokaryotes > Bacteria > other Gammaproteobacteria > Thiorhodovibrio)
Genes are placed on KEGG's reference pathway by orthology. The organism may not use every step.
Class: Metabolism > Glycan biosynthesis and metabolism

[Reactions]
- di-trans,poly-cis-Undecaprenyl diphosphate => di-trans,poly-cis-Undecaprenyl phosphate. di-trans,poly-cis-Undecaprenyl diphosphate + H2O <=> di-trans,poly-cis-Undecaprenyl phosphate + Orthophosphate (R05627, EC 3.6.1.27). Catalysed by undecaprenyl-diphosphatase: uppP (Thiosp_01569); undecaprenyl-diphosphatase: Thiosp_00024.
- N-Acetyl-alpha-D-glucosaminyl-diphospho-ditrans,octacis-undecaprenol + UDP-N-acetyl-D-mannosamine => N-Acetyl-beta-D-mannosaminyl-(1->4)-N-acetyl-alpha-D-glucosaminyl-diphospho-ditrans,octacis-undecaprenol. UDP-N-acetyl-D-mannosamine + N-Acetyl-alpha-D-glucosaminyl-diphospho-ditrans,octacis-undecaprenol <=> N-Acetyl-beta-D-mannosaminyl-(1->4)-N-acetyl-alpha-D-glucosaminyl-diphospho-ditrans,octacis-undecaprenol + UDP (R06129, EC 2.4.1.187). Catalysed by N-acetylglucosaminyldiphosphoundecaprenol N-acetyl-beta-D-mannosaminyltransferase: tagA_1 (Thiosp_00576).
- UDP-D-glucose + 1,2-Diacyl-sn-glycerol => alpha-Glc-DAG. UDP-D-glucose + 1,2-Diacyl-sn-glycerol <=> UDP + alpha-Glc-DAG (R12902, EC 2.4.1.337). Catalysed by 1,2-diacylglycerol 3-alpha-glucosyltransferase: mgtA_3 (Thiosp_03885).
